D-glucarate degradation in Allobosea psychrotolerans

Class: Carbohydrate acid metabolism. Proteins placed by automatic annotation (unreviewed entries).

Sub-pathway: 2,5-dioxopentanoate from D-glucarate
Step 2 of 2: 5-dehydro-4-deoxyglucarate dehydratase (EC 4.2.1.41). Genes: CYD53_102114 (A0A2S4MKU9)
  5-dehydro-4-deoxy-D-glucarate + H(+) = 2,5-dioxopentanoate + CO2 + H2O [RHEA:24608]
